Acetyl-CoA biosynthesis in Litorilituus lipolyticus

Class: Metabolic intermediate biosynthesis. Proteins placed by automatic annotation (unreviewed entries).

Sub-pathway: acetyl-CoA from acetate
Step 1 of 2: acetate kinase (EC 2.7.2.1). Genes: ackA (EPA86_06695, A0A502L2G7)
  acetate + ATP = acetyl phosphate + ADP [RHEA:11352]
Step 2 of 2: phosphate acetyltransferase (EC 2.3.1.8). Genes: EPA86_06700 (A0A502KXU7)
  acetyl-CoA + phosphate = acetyl phosphate + CoA [RHEA:19521]
